# Protein biosynthesis > ribosome biogenesis > large ribosomal subunit (LSU) > LSU processome > pre-60S ribosomal subunit nuclear export > NOC export complexes

Organism: Solanum tuberosum
Source: MapMan bin assignment (Mercator4 v7, UniTato)

Protein biosynthesis > ribosome biogenesis > large ribosomal subunit (LSU) > LSU processome > pre-60S ribosomal subunit nuclear export > NOC export complexes > component *(NOC1/SWA2) (1):
Soltu.DM.03G037320

Protein biosynthesis > ribosome biogenesis > large ribosomal subunit (LSU) > LSU processome > pre-60S ribosomal subunit nuclear export > NOC export complexes > component *(NOC2) (2):
Soltu.DM.05G012810, Soltu.DM.02G021490

Protein biosynthesis > ribosome biogenesis > large ribosomal subunit (LSU) > LSU processome > pre-60S ribosomal subunit nuclear export > NOC export complexes > component *(NOC3) (1):
Soltu.DM.04G029630

Identifier: 17.1.2.2.2.1
Parent bin: Protein biosynthesis > ribosome biogenesis > large ribosomal subunit (LSU) > LSU processome > pre-60S ribosomal subunit nuclear export
Child terms with annotated genes: Protein biosynthesis > ribosome biogenesis > large ribosomal subunit (LSU) > LSU processome > pre-60S ribosomal subunit nuclear export > NOC export complexes > component *(NOC1/SWA2) (1); Protein biosynthesis > ribosome biogenesis > large ribosomal subunit (LSU) > LSU processome > pre-60S ribosomal subunit nuclear export > NOC export complexes > component *(NOC2) (2); Protein biosynthesis > ribosome biogenesis > large ribosomal subunit (LSU) > LSU processome > pre-60S ribosomal subunit nuclear export > NOC export complexes > component *(NOC3) (1)
